FAD biosynthesis in Cytobacillus horneckiae

Class: Cofactor biosynthesis. Proteins placed by automatic annotation (unreviewed entries).

Sub-pathway: FAD from FMN
Step 1 of 1: FAD synthase (EC 2.7.7.2); riboflavin kinase (EC 2.7.1.26). Genes: CWS20_02560 (A0A2N0ZLW9)
  FMN + ATP + H(+) = FAD + diphosphate [RHEA:17237]
  riboflavin + ATP = FMN + ADP + H(+) [RHEA:14357]
